Organism: Triticum aestivum
Source: MapMan bin assignment (PLAZA 5.0)

Genes assigned to this bin (3):
- LOC123041929 (mannosyl-oligosaccharide 1,2-alpha-mannosidase MNS3)
- LOC123116155 (mannosyl-oligosaccharide 1,2-alpha-mannosidase MNS3)
- LOC123180779 (mannosyl-oligosaccharide 1,2-alpha-mannosidase MNS3)

MapMan bin: Protein homeostasis > protein quality control > ER Quality Control (ERQC) machinery > calnexin/calreticulin chaperone system > alpha-1,2 mannosidase (MNS)
Identifier: 19.1.1.1.3
Parent bin: Protein homeostasis > protein quality control > ER Quality Control (ERQC) machinery > calnexin/calreticulin chaperone system
